MapMan bin: Chromatin organisation > nucleosome remodeling > SWI/SNF chromatin remodeling complexes > core modules > component SWP73
Species: Citrus clementina
Database: MapMan bin assignment (PLAZA 5.0)
Identifier: 12.4.1.1.3
Parent bin: Chromatin organisation > nucleosome remodeling > SWI/SNF chromatin remodeling complexes > core modules

Genes assigned to this bin (2):
- Ciclev10024401m.g
- LOC18052611 (SWI/SNF complex component SNF12 homolog)
